Amino sugar and nucleotide sugar metabolism in unclassified Prevotellaceae (metagenomic species pangenome msp_0972)
Subsystem of Gut microbiome atlas model msp_0972, a genome-scale metabolic model of unclassified Prevotellaceae (metagenomic species pangenome msp_0972). It holds 15 reactions.
The model file names no subsystems; reactions are grouped by the subsystem or pathway that their identifiers have in BiGG, VMH, KEGG or MetaCyc, so a group may be only a fragment of its pathway.

1. Hexosaminidase (rxn00016), EC 3.2.1.52
   H2O + Chitobiose -> 2 N-Acetyl-D-glucosamine  (cytosol)

2. N-Acyl-D-glucosamine 2-epimerase (rxn00897), EC 5.1.3.8
   N-Acetyl-D-glucosamine <-> N-Acetyl-D-mannosamine  (cytosol)

3. N-Acetylneuraminate pyruvate-lyase (rxn01322), EC 4.1.3.3
   Neu5Ac <-> Pyruvate + N-Acetyl-D-mannosamine  (cytosol)

4. ATP:D-glucosamine phosphotransferase (rxn01439), EC 2.7.1.1, 2.7.1.8
   ATP + GLUM -> ADP + D-Glucosamine phosphate  (cytosol)

5. D-Glucosamine-6-phosphate ketol-isomerase(deaminating) (rxn00552), EC 3.5.99.6
   H2O + D-Glucosamine phosphate <-> NH3 + D-fructose-6-phosphate  (cytosol)

6. D-Glucosamine 1-phosphate 1,6-phosphomutase (rxn01485), EC 5.4.2.10, 5.4.2.2
   D-Glucosamine1-phosphate <-> D-Glucosamine phosphate  (cytosol)

7. N-Acetyl-D-glucosamine-6-phosphate amidohydrolase (rxn01484), EC 3.5.1.25
   H2O + N-Acetyl-D-glucosamine 6-phosphate -> Acetate + D-Glucosamine phosphate  (cytosol)

8. Acetyl-CoA:D-glucosamine-1-phosphate N-acetyltransferase (rxn03638), EC 2.3.1.157, 2.3.1.4
   Acetyl-CoA + D-Glucosamine1-phosphate -> CoA + H+ + N-Acetyl-D-glucosamine1-phosphate  (cytosol)

9. UTP:N-acetyl-alpha-D-glucosamine-1-phosphate uridylyltransferase (rxn00293), EC 2.7.7.23
   UTP + N-Acetyl-D-glucosamine1-phosphate <-> PPi + UDP-N-acetylglucosamine  (cytosol)

10. UDP-N-acetyl-D-glucosamine 2-epimerase (rxn00297), EC 5.1.3.14
   UDP-N-acetylglucosamine <-> UDP-N-acetyl-D-mannosamine  (cytosol)

11. rxn01953, EC 3.1.4.-, 5.1.3.14
   H2O + UDP-N-acetyl-D-mannosamine -> UDP + N-Acetyl-D-mannosamine  (cytosol)

12. Phosphoenolpyruvate:UDP-N-acetyl-D-glucosamine (rxn00461), EC 2.5.1.7
   UDP-N-acetylglucosamine + Phosphoenolpyruvate <-> Phosphate + H+ + UDP-N-acetylglucosamine enolpyruvate  (cytosol)

13. UDP-N-acetylmuramate:NADP+ oxidoreductase (rxn02284), EC 1.1.1.158
   NADH + H+ + UDP-N-acetylglucosamine enolpyruvate -> NAD + UDP-MurNAc  (cytosol)

14. UDP-N-acetylmuramate:NADP+ oxidoreductase (rxn02285), EC 1.1.1.158
   NADPH + H+ + UDP-N-acetylglucosamine enolpyruvate -> NADP + UDP-MurNAc  (cytosol)

15. rxn07476, EC 2.7.8.-
   Undecaprenylphosphate + UDP-L-Ara4FN <-> UDP + Undecaprenyl phosphate alpha-L-Ara4FN  (cytosol)